Organism: Micromonospora pallida. Proteins placed by automatic annotation (unreviewed entries).

Member: 5-amino-6-(D-ribitylamino)uracil--L-tyrosine 4-hydroxyphenyl transferase (EC 2.5.1.147); 7,8-didemethyl-8-hydroxy-5-deazariboflavin synthase (EC 4.3.1.32). Genes: GA0074692_4093 (A0A1C6T252)
  5-amino-6-(D-ribitylamino)uracil + L-tyrosine + S-adenosyl-L-methionine = 5-amino-5-(4-hydroxybenzyl)-6-(D-ribitylimino)-5,6-dihydrouracil + 2-iminoacetate + 5'-deoxyadenosine + L-methionine + H(+) [RHEA:55200]
  5-amino-5-(4-hydroxybenzyl)-6-(D-ribitylimino)-5,6-dihydrouracil + S-adenosyl-L-methionine = 7,8-didemethyl-8-hydroxy-5-deazariboflavin + 5'-deoxyadenosine + L-methionine + NH4(+) + H(+) [RHEA:55204]

Pathway: coenzyme F0 biosynthesis (cofactor biosynthesis) in Micromonospora pallida.
